Organism: Nonomuraea turkmeniaca. Proteins placed by automatic annotation (unreviewed entries).

Sub-pathway: 2-oxobutanoate from pyruvate
Step 1 of 3: (R)-citramalate synthase (EC 2.3.3.21). Genes: ETD86_14785 (A0A5S4FLG5)
  pyruvate + acetyl-CoA + H2O = (3R)-citramalate + CoA + H(+) [RHEA:19045]

Sub-pathway: L-isoleucine from 2-oxobutanoate
Step 1 of 4: acetolactate synthase (EC 2.2.1.6). Genes: ilvN (ETD86_14650, A0A5S4FLM7), ETD86_14645 (A0A5S4FM83)
  2 pyruvate + H(+) = (2S)-2-acetolactate + CO2 [RHEA:25249]
Step 2 of 4: ketol-acid reductoisomerase (NADP(+)) (EC 1.1.1.86); ketol-acid reductoisomerase [NAD(P)(+)] (EC 1.1.1.383). Genes: ilvC (ETD86_14655, A0A5S4FLN6)
  (2R)-2,3-dihydroxy-3-methylbutanoate + NADP(+) = (2S)-2-acetolactate + NADPH + H(+) [RHEA:22068]
  (2R,3R)-2,3-dihydroxy-3-methylpentanoate + NADP(+) = (S)-2-ethyl-2-hydroxy-3-oxobutanoate + NADPH + H(+) [RHEA:13493]
Step 3 of 4: dihydroxy-acid dehydratase (EC 4.2.1.9). Genes: ilvD (ETD86_23880, A0A5S4FEG3), ilvD (ETD86_10380, A0A5S4FRH8)
  (2R,3R)-2,3-dihydroxy-3-methylpentanoate = (S)-3-methyl-2-oxopentanoate + H2O [RHEA:27694]
  (2R)-2,3-dihydroxy-3-methylbutanoate = 3-methyl-2-oxobutanoate + H2O [RHEA:24809]
Step 4 of 4: branched-chain-amino-acid transaminase (EC 2.6.1.42). Genes: ETD86_14770 (A0A5S4FLP1)
  L-valine + 2-oxoglutarate = 3-methyl-2-oxobutanoate + L-glutamate [RHEA:24813]
  L-leucine + 2-oxoglutarate = 4-methyl-2-oxopentanoate + L-glutamate [RHEA:18321]
  L-isoleucine + 2-oxoglutarate = (S)-3-methyl-2-oxopentanoate + L-glutamate [RHEA:24801]

Pathway: L-isoleucine biosynthesis (amino-acid biosynthesis) in Nonomuraea turkmeniaca.
